A KEGG organism pathway
Organism: Terrisporobacter mayombei (Prokaryotes > Bacteria > Clostridia > Terrisporobacter)
Projected from a reference pathway through KEGG orthologs, so not all of it need apply to this organism.

Reaction sequence 1 (genes listed for only part of it)
(1) Phosphoenolpyruvate + D-Erythrose 4-phosphate => 2-Dehydro-3-deoxy-D-arabino-heptonate 7-phosphate. Phosphoenolpyruvate + D-Erythrose 4-phosphate + H2O <=> 2-Dehydro-3-deoxy-D-arabino-heptonate 7-phosphate + Orthophosphate (R01826, EC 2.5.1.54). Catalysed by 3-deoxy-7-phosphoheptulonate synthase: aroF_1 (TEMA_05650), aroF_2 (TEMA_06400), aroF_3 (TEMA_24760).
(2) 2-Dehydro-3-deoxy-D-arabino-heptonate 7-phosphate => 3-Dehydroquinate. 2-Dehydro-3-deoxy-D-arabino-heptonate 7-phosphate <=> 3-Dehydroquinate + Orthophosphate (R03083, EC 4.2.3.4). Catalysed by 3-dehydroquinate synthase: aroB (TEMA_40400).
(3) 3-Dehydroquinate <=> 3-Dehydroshikimate. 3-Dehydroquinate <=> 3-Dehydroshikimate + H2O (R03084, EC 4.2.1.10). Catalysed by 3-dehydroquinate dehydratase I: aroD (TEMA_18480).
(4) 3-Dehydroshikimate <=> Shikimate. Shikimate + NADP+ <=> 3-Dehydroshikimate + NADPH + H+ (R02413, EC 1.1.1.25). Catalysed by shikimate dehydrogenase: aroE (TEMA_18550).
(5) Shikimate => Shikimate 3-phosphate. Reaction R02412. No gene is listed for this step.
(6) Shikimate 3-phosphate <=> 5-O-(1-Carboxyvinyl)-3-phosphoshikimate. Phosphoenolpyruvate + Shikimate 3-phosphate <=> Orthophosphate + 5-O-(1-Carboxyvinyl)-3-phosphoshikimate (R03460, EC 2.5.1.19). Catalysed by 3-phosphoshikimate 1-carboxyvinyltransferase: aroA (TEMA_05660), aroA1 (TEMA_40410).
(7) 5-O-(1-Carboxyvinyl)-3-phosphoshikimate => Chorismate. 5-O-(1-Carboxyvinyl)-3-phosphoshikimate <=> Chorismate + Orthophosphate (R01714, EC 4.2.3.5). Catalysed by chorismate synthase: aroC_1 (TEMA_05670), aroC_2 (TEMA_40390).

Reaction sequence 2
(1) Chorismate <=> Prephenate (R01715, EC 5.4.99.5). Catalysed by chorismate mutase / prephenate dehydratase: pheA (TEMA_05680).
(2) Prephenate <=> 3-(4-Hydroxyphenyl)pyruvate. Prephenate + NAD+ <=> 3-(4-Hydroxyphenyl)pyruvate + CO2 + NADH + H+ (R01728, EC 1.3.1.12). Catalysed by prephenate dehydrogenase: tyrC (TEMA_05690).
(3) 3-(4-Hydroxyphenyl)pyruvate <=> L-Tyrosine. L-Tyrosine + 2-Oxoglutarate <=> 3-(4-Hydroxyphenyl)pyruvate + L-Glutamate (R00734, EC 2.6.1.1, 2.6.1.9). Catalysed by aspartate aminotransferase: TEMA_00650, TEMA_17340, TEMA_28250; histidinol-phosphate aminotransferase: hisC_1 (TEMA_07580).

Further reactions
Prephenate => Phenylpyruvate. Prephenate <=> Phenylpyruvate + H2O + CO2 (R01373, EC 4.2.1.51). Catalysed by chorismate mutase / prephenate dehydratase: pheA.
Phenylpyruvate <=> L-Phenylalanine. L-Phenylalanine + 2-Oxoglutarate <=> Phenylpyruvate + L-Glutamate (R00694, EC 2.6.1.1, 2.6.1.9). Catalysed by aspartate aminotransferase: TEMA_00650, TEMA_17340, TEMA_28250; histidinol-phosphate aminotransferase: hisC_1.
L-Arogenate => L-Phenylalanine. L-Arogenate <=> L-Phenylalanine + H2O + CO2 (R00691, EC 4.2.1.51). Catalysed by chorismate mutase / prephenate dehydratase: pheA.

Compounds on the reference map, across all species
Phosphoenolpyruvate; L-Tryptophan; L-Phenylalanine; L-Tyrosine; Anthranilate; 5-Phospho-alpha-D-ribose 1-diphosphate; Phenylpyruvate; 3,4-Dihydroxybenzoate; Chorismate; Prephenate; D-Erythrose 4-phosphate; Quinate; D-Fructose 1,6-bisphosphate; L-Aspartate 4-semialdehyde; Indole; Shikimate; 3-Hydroxybenzoate; L-Arogenate; 3-Dehydroquinate; D-Fructose 1-phosphate; 3-(4-Hydroxyphenyl)pyruvate; 5-O-(1-Carboxyvinyl)-3-phosphoshikimate; 1-(2-Carboxyphenylamino)-1-deoxy-D-ribulose 5-phosphate; 3-Dehydroshikimate; Shikimate 3-phosphate; Indoleglycerol phosphate; N-(5-Phospho-D-ribosyl)anthranilate; 2-Dehydro-3-deoxy-D-arabino-heptonate 7-phosphate; 6-Deoxy-5-ketofructose 1-phosphate; 2-Amino-3,7-dideoxy-D-threo-hept-6-ulosonic acid; L-Homophenylalanine; 2-Oxo-4-phenylbutyric acid; 2-Benzylmalic acid; 3-Benzylmalic acid; (4R,5R)-4,5-Dihydroxycyclohexa-1(6),2-diene-1-carboxylate

The pathway described above: Phenylalanine, tyrosine and tryptophan biosynthesis - Terrisporobacter mayombei
KEGG pathway tmy00400
Class: Metabolism > Amino acid metabolism

Related pathways
Glycolysis / Gluconeogenesis; Pentose phosphate pathway; Ubiquinone and other terpenoid-quinone biosynthesis; Tyrosine metabolism; Phenylalanine metabolism; Benzoate degradation; Tryptophan metabolism; Carbon fixation by Calvin cycle; Folate biosynthesis
